Pathway: Benzoate degradation - Flavobacterium sediminis
KEGG pathway fse00362
Organism: Flavobacterium sediminis (Prokaryotes > Bacteria > Bacteroidota > Flavobacterium)
Derived from the reference map by orthology, which does not show that the pathway is active here.
Only part of this genome's gene assignments is listed here.
Class: Metabolism > Xenobiotics biodegradation and metabolism

Catechol ortho-cleavage, catechol => 3-oxoadipate (module M00568, complete in this genome)
1. Catechol => cis,cis-Muconate. Catechol + Oxygen <=> cis,cis-Muconate (R00817, EC 1.13.11.1). Catalysed by catechol 1,2-dioxygenase: DI487_06995.
2. cis,cis-Muconate <=> (S)-5-Oxo-2,5-dihydrofuran-2-acetate (R06989, EC 5.5.1.1). Catalysed by muconate cycloisomerase: DI487_06955.
3. (S)-5-Oxo-2,5-dihydrofuran-2-acetate <=> 2-Oxo-2,3-dihydrofuran-5-acetate (R06990, EC 5.3.3.4). Catalysed by muconolactone D-isomerase: DI487_06950.
4. 2-Oxo-2,3-dihydrofuran-5-acetate => 3-Oxoadipate. 2-Oxo-2,3-dihydrofuran-5-acetate + H2O <=> 3-Oxoadipate (R02991, EC 3.1.1.24). Catalysed by 3-oxoadipate enol-lactonase: pcaD (DI487_06940).

Further reactions
2-Hydroxymuconate <=> gamma-Oxalocrotonate (R03966, EC 5.3.2.6). Catalysed by 4-oxalocrotonate tautomerase: DI487_06945.
3-Oxoadipyl-CoA => Succinyl-CoA + Acetyl-CoA. Succinyl-CoA + Acetyl-CoA <=> CoA + 3-Oxoadipyl-CoA (R00829, EC 2.3.1.16, 2.3.1.174). Catalysed by acetyl-CoA acyltransferase: DI487_00250; 3-oxoadipyl-CoA thiolase: pcaF (DI487_06925).
3-Hydroxypimeloyl-CoA => 3-Oxopimeloyl-CoA. 3-Hydroxypimeloyl-CoA + NAD+ <=> 3-Oxopimeloyl-CoA + NADH + H+ (R05305, EC 1.1.1.35). Catalysed by 3-hydroxyacyl-CoA dehydrogenase: DI487_00245.
3-Oxopimeloyl-CoA => Glutaryl-CoA. 3-Oxopimeloyl-CoA + CoA <=> Glutaryl-CoA + Acetyl-CoA (R05586, EC 2.3.1.16). Catalysed by acetyl-CoA acyltransferase: DI487_00250.
Glutaryl-CoA => Crotonoyl-CoA. Glutaryl-CoA + Electron-transferring flavoprotein <=> Crotonoyl-CoA + Reduced electron-transferring flavoprotein + CO2 (R02488, EC 1.3.8.6). Catalysed by glutaryl-CoA dehydrogenase: DI487_08395.
(S)-3-Hydroxybutanoyl-CoA => Acetoacetyl-CoA. (S)-3-Hydroxybutanoyl-CoA + NADP+ <=> Acetoacetyl-CoA + NADPH + H+ (R01976, EC 1.1.1.157). Catalysed by 3-hydroxybutyryl-CoA dehydrogenase: DI487_12365, DI487_12445.
Acetoacetyl-CoA => Acetyl-CoA. 2 Acetyl-CoA <=> CoA + Acetoacetyl-CoA (R00238, EC 2.3.1.16, 2.3.1.9). Catalysed by acetyl-CoA C-acetyltransferase: DI487_14305; acetyl-CoA acyltransferase: DI487_00250.
Benzoate => (1R,6S)-1,6-Dihydroxycyclohexa-2,4-diene-1-carboxylate. Benzoate + NADH + H+ + Oxygen <=> (1R,6S)-1,6-Dihydroxycyclohexa-2,4-diene-1-carboxylate + NAD+ (R05621, EC 1.14.12.10). Catalysed by benzoate/toluate 1,2-dioxygenase subunit alpha: DI487_06990; benzoate/toluate 1,2-dioxygenase subunit beta: benB (DI487_06985).
(1R,6S)-1,6-Dihydroxycyclohexa-2,4-diene-1-carboxylate => Catechol. (1R,6S)-1,6-Dihydroxycyclohexa-2,4-diene-1-carboxylate + NAD+ <=> Catechol + NADH + CO2 + H+ (R00813, EC 1.3.1.25). Catalysed by dihydroxycyclohexadiene carboxylate dehydrogenase: DI487_06970.
Benzoate => (1R,6S)-1,6-Dihydroxycyclohexa-2,4-diene-1-carboxylate. Benzoate + NADPH + H+ + Oxygen <=> (1R,6S)-1,6-Dihydroxycyclohexa-2,4-diene-1-carboxylate + NADP+ (R05622, EC 1.14.12.10). Catalysed by benzoate/toluate 1,2-dioxygenase subunit alpha: DI487_06990; benzoate/toluate 1,2-dioxygenase subunit beta: benB.

Modules complete in this genome
Benzoate degradation, benzoate => catechol / methylbenzoate => methylcatechol (M00551)
Catechol ortho-cleavage, catechol => 3-oxoadipate (M00568)
